RNA processing > RNA surveillance > exosome complex > associated co-factor activities > exoribonuclease (Dis3/RRP44)
Oryza alta, MapMan bin assignment (PLAZA 5.0)

Identifier: 16.4.1.2.2
Parent bin: RNA processing > RNA surveillance > exosome complex > associated co-factor activities

Genes assigned to this bin (2):
- GWHGAZTO000304
- GWHGAZTO021942
